(R)-mevalonate degradation in Tenacibaculum jejuense

Class: Metabolic intermediate metabolism. Proteins placed by automatic annotation (unreviewed entries).

Sub-pathway: (S)-3-hydroxy-3-methylglutaryl-CoA from (R)-mevalonate
Step 1 of 1: hydroxymethylglutaryl-CoA reductase (EC 1.1.1.88). Genes: TJEJU_1050 (A0A238U6M8)
  (R)-mevalonate + 2 NAD(+) + CoA = (3S)-3-hydroxy-3-methylglutaryl-CoA + 2 NADH + 2 H(+) [RHEA:14833]
